Pathway: Biotin metabolism - Virgibacillus salarius
KEGG pathway vss00780
Organism: Virgibacillus salarius (Prokaryotes > Bacteria > Bacilli > Virgibacillus)
Genes are placed on KEGG's reference pathway by orthology. The organism may not use every step.
Only part of this genome's gene assignments is listed here.
Class: Metabolism > Metabolism of cofactors and vitamins

[Biotin biosynthesis, pimeloyl-ACP/CoA => biotin (module M00123, partly present)]
1. Pimeloyl-[acyl-carrier protein] => 8-Amino-7-oxononanoate. Reaction R10124.
2. New starting compound: Pimeloyl-CoA => 8-Amino-7-oxononanoate. Reaction R03210.
3. 8-Amino-7-oxononanoate => 7,8-Diaminononanoate. Reaction R03231.
* Alternative to step 3: 8-Amino-7-oxononanoate => 7,8-Diaminononanoate. L-Lysine + 8-Amino-7-oxononanoate <=> L-2-Aminoadipate 6-semialdehyde + 7,8-Diaminononanoate (R10699, EC 2.6.1.105). Catalysed by lysine---8-amino-7-oxononanoate aminotransferase: bioA (PD280_05945).
4. 7,8-Diaminononanoate => Dethiobiotin. ATP + 7,8-Diaminononanoate + CO2 <=> ADP + Orthophosphate + Dethiobiotin (R03182, EC 6.3.3.3). Catalysed by dethiobiotin synthetase: bioD (PD280_05950).
5. Dethiobiotin => Biotin. Dethiobiotin + Sulfur donor + 2 S-Adenosyl-L-methionine + 2 e- + 2 H+ <=> Biotin + 2 L-Methionine + 2 5'-Deoxyadenosine (R01078, EC 2.8.1.6). Catalysed by biotin synthase: bioB (PD280_05960).

[Further reactions]
* Malonyl-[acp] methyl ester => 3-Ketoglutaryl-[acp] methyl ester. Malonyl-[acp] methyl ester + Malonyl-[acyl-carrier protein] <=> 3-Ketoglutaryl-[acp] methyl ester + CO2 + Acyl-carrier protein (R10115, EC 2.3.1.179). Catalysed by 3-oxoacyl-[acyl-carrier-protein] synthase II: fabF (PD280_20595).
* Enoylglutaryl-[acp] methyl ester => Glutaryl-[acp] methyl ester. Enoylglutaryl-[acp] methyl ester + NADPH + H+ <=> Glutaryl-[acp] methyl ester + NADP+ (R10118, EC 1.3.1.10). Catalysed by enoyl-[acyl-carrier protein] reductase I: fabI (PD280_04770).
* Glutaryl-[acp] methyl ester => 3-Ketopimeloyl-[acp] methyl ester. Glutaryl-[acp] methyl ester + Malonyl-[acyl-carrier protein] <=> 3-Ketopimeloyl-[acp] methyl ester + CO2 + Acyl-carrier protein (R10119, EC 2.3.1.179). Catalysed by 3-oxoacyl-[acyl-carrier-protein] synthase II: fabF.
* Enoylpimeloyl-[acp] methyl ester => Pimeloyl-[acyl-carrier protein] methyl ester. Enoylpimeloyl-[acp] methyl ester + NADPH + H+ <=> Pimeloyl-[acyl-carrier protein] methyl ester + NADP+ (R10122, EC 1.3.1.10). Catalysed by enoyl-[acyl-carrier protein] reductase I: fabI.
* 8-Amino-7-(carboxyamino)nonanoate => Dethiobiotin. 8-Amino-7-(carboxyamino)nonanoate + ATP <=> Dethiobiotin + ADP + Orthophosphate (R12934, EC 6.3.3.3). Catalysed by dethiobiotin synthetase: bioD.
